AGORA2 Aeromonas jandaei Riv2: Citric acid cycle
Organism: Aeromonas jandaei Riv2
21 reactions and 24 genes.

1. aconitase (half-reaction A, Citrate hydro-lyase) (ACONTa), EC 4.2.1.3
   Citrate <-> cis-Aconitate + Water  (cytosol)
   Genes: g.239699.CDS.3766 or (unknown gene and g.239699.CDS.3766)

2. aconitase (half-reaction B, Isocitrate hydro-lyase) (ACONTb), EC 4.2.1.3
   cis-Aconitate + Water <-> Isocitrate  (cytosol)
   Genes: g.239699.CDS.3766 or (g.239699.CDS.3766 and unknown gene)

3. isocitrate dehydrogenase NAD irreversible (ICDHxi)
   Isocitrate + Nicotinamide adenine dinucleotide -> 2-Oxoglutarate + Carbon dioxide + Nicotinamide adenine dinucleotide - reduced  (cytosol)
   Genes: g.239699.CDS.821

4. 2-oxoglutarate dehydrogenase (r0163c), EC 1.2.4.2
   2-Oxoglutarate + proton + Thiamine diphosphate -> 3-Carboxy-1-hydroxypropyl-ThPP + Carbon dioxide  (cytosol)
   Genes: g.239699.CDS.3915

5. 3-Carboxy-1-hydroxypropyl-ThPP:lipoamide (3CARLPDH), EC 1.2.4.2
   3-Carboxy-1-hydroxypropyl-ThPP + lipoamide <-> S-Succinyldihydrolipoamide + Thiamine diphosphate  (cytosol)
   Genes: g.239699.CDS.3915

6. Isocitrate lyase (ICL), EC 4.1.3.1
   Isocitrate -> glyoxylate + Succinate  (cytosol)
   Genes: g.239699.CDS.2312

7. succinate dehydrogenase (SUCD1), EC 1.3.5.2
   Flavin adenine dinucleotide oxidized + Succinate <-> Flavin adenine dinucleotide reduced + Fumarate  (cytosol)
   Genes: g.239699.CDS.3421 or g.239699.CDS.3491 or ((g.239699.CDS.3794 or g.239699.CDS.2547) and (g.239699.CDS.2273 or g.239699.CDS.3613) and unknown gene) or g.239699.CDS.2568 or g.239699.CDS.2689

8. fumarate reductase (FRD2), EC 1.3.99.1
   Fumarate + Menaquinol 8 -> Menaquinone 8 + Succinate  (cytosol)
   Genes: (g.239699.CDS.2273 or g.239699.CDS.3613) or (g.239699.CDS.2689 and unknown genes and g.239699.CDS.2568 and g.239699.CDS.3421 and g.239699.CDS.3491) or ((g.239699.CDS.3613 or g.239699.CDS.2273) and (g.239699.CDS.3794 or g.239699.CDS.2547))

9. succinate dehydrogenase (irreversible) (SUCDi), EC 1.3.5.2
   Ubiquinone-8 + Succinate -> Fumarate + Ubiquinol-8  (cytosol)
   Genes: (g.239699.CDS.3613 or g.239699.CDS.2273) or (g.239699.CDS.2568 and g.239699.CDS.3421 and g.239699.CDS.3491 and g.239699.CDS.2689 and unknown genes or ((g.239699.CDS.3613 or g.239699.CDS.2273) and (g.239699.CDS.2547 or g.239699.CDS.3794))

10. fumarate reductase (FRD3), EC 1.3.99.1
   2-Demethylmenaquinol 8 + Fumarate -> 2-Demethylmenaquinone 8 + Succinate  (cytosol)
   Genes: (g.239699.CDS.2273 or g.239699.CDS.3613) or (g.239699.CDS.3491 and g.239699.CDS.3421 and g.239699.CDS.2568 and unknown genes and g.239699.CDS.2689) or ((g.239699.CDS.3794 or g.239699.CDS.2547) and (g.239699.CDS.2273 or g.239699.CDS.3613))

11. succinyl-CoA synthetase (ADP-forming) (SUCOAS), EC 6.2.1.5
   ATP + Coenzyme A + Succinate <-> ADP + hydrogenphosphate + Succinyl-CoA  (cytosol)
   Genes: g.239699.CDS.3263 and g.239699.CDS.3458

12. succinyl-CoA:enzyme N6-(dihydrolipoyl)lysine S-succinyltransferase, irreversible (r0556ci)
   dihydrolipoamide + Succinyl-CoA -> S-Succinyldihydrolipoamide + Coenzyme A  (cytosol)
   Genes: g.239699.CDS.3091

13. fumarate reductase (FRD7), EC 1.3.99.1
   Fumarate + Ubiquinol-8 -> Ubiquinone-8 + Succinate  (cytosol)

14. Fumarase (FUM), EC 4.2.1.2
   Fumarate + Water <-> L-malate  (cytosol)
   Genes: g.239699.CDS.19

15. Malate Dehydrogenase (MDH), EC 1.1.1.299, 1.1.1.37
   L-malate + Nicotinamide adenine dinucleotide <-> proton + Nicotinamide adenine dinucleotide - reduced + Oxaloacetate  (cytosol)
   Genes: g.239699.CDS.1000 or g.239699.CDS.1000

16. ITP oxaloacetate carboxy lyase adding ITP phosphoenolpyruvate forming, irreversible (OAACLi)
   ITP(3-) + Oxaloacetate -> Carbon dioxide + IDP(3-) + Phosphoenolpyruvate  (cytosol)
   Genes: g.239699.CDS.3816

17. Oxaloacetate synthase, reversible (OAASr), EC 2.3.3.1, 2.3.3.3, 4.1.3.7
   Citrate + Coenzyme A + proton <-> Acetyl-CoA + Water + Oxaloacetate  (cytosol)
   Genes: g.239699.CDS.3262 or g.239699.CDS.3490

18. phosphoenolpyruvate carboxykinase (PPCK), EC 4.1.1.49
   ATP + Oxaloacetate -> ADP + Carbon dioxide + Phosphoenolpyruvate  (cytosol)
   Genes: g.239699.CDS.2148

19. malic enzyme (NAD) (ME1), EC 1.1.1.38
   L-malate + Nicotinamide adenine dinucleotide -> Carbon dioxide + Nicotinamide adenine dinucleotide - reduced + Pyruvate  (cytosol)
   Genes: g.239699.CDS.299 or g.239699.CDS.1025 or g.239699.CDS.764

20. Citrate Lyase (CITL), EC 4.1.3.6
   Citrate -> Acetate + Oxaloacetate  (cytosol)

21. succinate dehyrdogenase (SUCD4), EC 1.3.99.1
   Flavin adenine dinucleotide reduced + Ubiquinone-8 <-> Flavin adenine dinucleotide oxidized + Ubiquinol-8  (cytosol)
   Genes: ((g.239699.CDS.2547 or g.239699.CDS.3794) and (g.239699.CDS.3613 or g.239699.CDS.2273)) or g.239699.CDS.3421 or g.239699.CDS.3491

Genes: g.239699.CDS.3915, g.239699.CDS.3766, g.239699.CDS.2273, g.239699.CDS.3613, g.239699.CDS.2689, g.239699.CDS.2568, g.239699.CDS.3421, g.239699.CDS.3491, g.239699.CDS.3794, g.239699.CDS.2547, g.239699.CDS.19, g.239699.CDS.821, g.239699.CDS.2312, g.239699.CDS.1000, g.239699.CDS.299, g.239699.CDS.1025, g.239699.CDS.764, g.239699.CDS.3816, g.239699.CDS.3262, g.239699.CDS.3490, g.239699.CDS.2148, g.239699.CDS.3263, g.239699.CDS.3458, g.239699.CDS.3091